Organism: Thermaerobacter subterraneus DSM 13965. Proteins placed by automatic annotation (unreviewed entries).

Sub-pathway: L-cysteine from L-serine
Step 1 of 2: serine O-acetyltransferase (EC 2.3.1.30). Genes: ThesuDRAFT_00534 (K6Q113)
  L-serine + acetyl-CoA = O-acetyl-L-serine + CoA [RHEA:24560]
Step 2 of 2: cysteine synthase (EC 2.5.1.47). Genes: ThesuDRAFT_01687 (K6PZF2)
  O-acetyl-L-serine + hydrogen sulfide = L-cysteine + acetate [RHEA:14829]

Pathway: L-cysteine biosynthesis (amino-acid biosynthesis) in Thermaerobacter subterraneus DSM 13965.
